IMP biosynthesis via de novo pathway in Salegentibacter salegens

Class: Purine metabolism. Proteins placed by automatic annotation (unreviewed entries).

Sub-pathway: IMP from 5-formamido-1-(5-phospho-D-ribosyl)imidazole-4-carboxamide
Step 1 of 1: IMP cyclohydrolase (EC 3.5.4.10); phosphoribosylaminoimidazolecarboxamide formyltransferase (EC 2.1.2.3). Genes: purH (SAMN05878281_2935, A0A1M7N912)
  IMP + H2O = 5-formamido-1-(5-phospho-D-ribosyl)imidazole-4-carboxamide [RHEA:18445]
  (6R)-10-formyltetrahydrofolate + 5-amino-1-(5-phospho-beta-D-ribosyl)imidazole-4-carboxamide = 5-formamido-1-(5-phospho-D-ribosyl)imidazole-4-carboxamide + (6S)-5,6,7,8-tetrahydrofolate [RHEA:22192]

Sub-pathway: N(1)-(5-phospho-D-ribosyl)glycinamide from 5-phospho-alpha-D-ribose 1-diphosphate
Step 2 of 2: phosphoribosylamine--glycine ligase (EC 6.3.4.13). Genes: purD (SAMN05878281_2358, A0A1M7M9R7)
  5-phospho-beta-D-ribosylamine + glycine + ATP = N(1)-(5-phospho-beta-D-ribosyl)glycinamide + ADP + phosphate + H(+) [RHEA:17453]

Sub-pathway: N(2)-formyl-N(1)-(5-phospho-D-ribosyl)glycinamide from N(1)-(5-phospho-D-ribosyl)glycinamide (10-formyl THF route)
Step 1 of 1: phosphoribosylglycinamide formyltransferase 1 (EC 2.1.2.2). Genes: purN (SAMN05878281_2318, A0A1M7M7A8)
  N(1)-(5-phospho-beta-D-ribosyl)glycinamide + (6R)-10-formyltetrahydrofolate = N(2)-formyl-N(1)-(5-phospho-beta-D-ribosyl)glycinamide + (6S)-5,6,7,8-tetrahydrofolate + H(+) [RHEA:15053]

Sub-pathway: 5-amino-1-(5-phospho-D-ribosyl)imidazole from N(2)-formyl-N(1)-(5-phospho-D-ribosyl)glycinamide
Step 1 of 2: phosphoribosylformylglycinamidine synthase (EC 6.3.5.3). Genes: purL (SAMN05878281_1090, A0A1M7JRT5)
  N(2)-formyl-N(1)-(5-phospho-beta-D-ribosyl)glycinamide + L-glutamine + ATP + H2O = 2-formamido-N(1)-(5-O-phospho-beta-D-ribosyl)acetamidine + L-glutamate + ADP + phosphate + H(+) [RHEA:17129]
Step 2 of 2: phosphoribosylformylglycinamidine cyclo-ligase (EC 6.3.3.1). Genes: SAMN05878281_3352 (A0A1M7NQ96)
  2-formamido-N(1)-(5-O-phospho-beta-D-ribosyl)acetamidine + ATP = 5-amino-1-(5-phospho-beta-D-ribosyl)imidazole + ADP + phosphate + H(+) [RHEA:23032]

Sub-pathway: 5-amino-1-(5-phospho-D-ribosyl)imidazole-4-carboxylate from 5-amino-1-(5-phospho-D-ribosyl)imidazole (N5-CAIR route)
Step 1 of 2: 5-(carboxyamino)imidazole ribonucleotide synthase (EC 6.3.4.18). Genes: purK (SAMN05878281_0280, A0A1M7HUD5)
  5-amino-1-(5-phospho-beta-D-ribosyl)imidazole + hydrogencarbonate + ATP = 5-carboxyamino-1-(5-phospho-D-ribosyl)imidazole + ADP + phosphate + 2 H(+) [RHEA:19317]
Step 2 of 2: 5-(carboxyamino)imidazole ribonucleotide mutase (EC 5.4.99.18). Genes: purE (SAMN05878281_0279, A0A1M7HUA5)
  5-carboxyamino-1-(5-phospho-D-ribosyl)imidazole + H(+) = 5-amino-1-(5-phospho-D-ribosyl)imidazole-4-carboxylate [RHEA:13193]

Sub-pathway: 5-amino-1-(5-phospho-D-ribosyl)imidazole-4-carboxamide from 5-amino-1-(5-phospho-D-ribosyl)imidazole-4-carboxylate
Step 1 of 2: phosphoribosylaminoimidazolesuccinocarboxamide synthase (EC 6.3.2.6). Genes: purC (SAMN05878281_1321, A0A1M7KAB4)
  5-amino-1-(5-phospho-D-ribosyl)imidazole-4-carboxylate + L-aspartate + ATP = (2S)-2-[5-amino-1-(5-phospho-beta-D-ribosyl)imidazole-4-carboxamido]succinate + ADP + phosphate + 2 H(+) [RHEA:22628]
Step 2 of 2: adenylosuccinate lyase (EC 4.3.2.2). Genes: SAMN05878281_0917 (A0A1M7JDP0)
  (2S)-2-[5-amino-1-(5-phospho-beta-D-ribosyl)imidazole-4-carboxamido]succinate = 5-amino-1-(5-phospho-beta-D-ribosyl)imidazole-4-carboxamide + fumarate [RHEA:23920]
  N(6)-(1,2-dicarboxyethyl)-AMP = fumarate + AMP [RHEA:16853]

Sub-pathway: formate from 10-formyl-5,6,7,8-tetrahydrofolate
Step 1 of 1: formyltetrahydrofolate deformylase (EC 3.5.1.10). Genes: purU (SAMN05878281_3360, A0A1M7NRY8)
  (6R)-10-formyltetrahydrofolate + H2O = (6S)-5,6,7,8-tetrahydrofolate + formate + H(+) [RHEA:19833]
